Cell cycle organisation > cell cycle control > cyclin-dependent regulation > cyclin activities > cyclin (CYCD)
Brassica napus, MapMan bin assignment (PLAZA 5.0)

Identifier: 13.1.1.1.4
Parent bin: Cell cycle organisation > cell cycle control > cyclin-dependent regulation > cyclin activities

Genes assigned to this bin (38):
A01p04280, A01p24300, A02p16380, A02p43940, A03p00530, A03p47690, A03p62640, A03p65410, A04p17000, A06p32250, A07p16700, A07p36670, A08p17040, A09p02580, A09p09030, A09p43200, A09p57520, A10p27130, A10p33470, C01p04680, C01p30120, C02p27390, C02p64110, C03p00800, C03p60660,
C03p85970, C04p51700, C06p44070, C07p24420, C07p45640, C07p60190, C07p62510, C08p25180, C08p40640, C09p02640, C09p10520, C09p66920, C09p74370
